One carbon pool by folate in unclassified Prevotella (metagenomic species pangenome msp_0257)
Subsystem of Gut microbiome atlas model msp_0257, a genome-scale metabolic model of unclassified Prevotella (metagenomic species pangenome msp_0257). It holds 15 reactions.
The model file names no subsystems; reactions are grouped by the subsystem or pathway that their identifiers have in BiGG, VMH, KEGG or MetaCyc, so a group may be only a fragment of its pathway.

reaction | equation | compartment | EC | gene rule | PMID
rxn00684: 5,6,7,8-Tetrahydrofolate:NAD+ oxidoreductase | NADH + H+ + Dihydrofolate -> NAD + Tetrahydrofolate | cytosol | 1.5.1.3 | - | -
rxn00690: Formate:tetrahydrofolate ligase (ADP-forming) | ATP + Formate + Tetrahydrofolate -> ADP + Phosphate + 10-Formyltetrahydrofolate | cytosol | 3.5.4.9, 6.3.4.3 | - | -
rxn01211: 5,10-Methenyltetrahydrofolate 5-hydrolase(decyclizing) | H2O + 5-10-Methenyltetrahydrofolate <-> H+ + 10-Formyltetrahydrofolate | cytosol | 3.5.4.9, 6.3.4.3 | - | -
rxn06538: 10-Formyltetrahydrofolate:L-methionyl-tRNA N-formyltransferase | 10-Formyltetrahydrofolate + L-Methionyl-tRNA -> H+ + Tetrahydrofolate + N-Formylmethionyl-tRNA | cytosol | 2.1.2.9 | - | -
rxn12649: dihydrofolate reductase | 2 NADP + Tetrahydrofolate -> 2 NADPH + 2 H+ + Folate | cytosol | 1.5.1.3 | - | -
rxn14120: 5,6,7,8-Tetrahydrofolate:NAD+ oxidoreductase | 2 NAD + Tetrahydrofolate <-> 2 NADH + 2 H+ + Folate | cytosol | 1.5.1.3 | - | -
rxn00686: 5,6,7,8-Tetrahydrofolate:NADP+ oxidoreductase | NADPH + H+ + Dihydrofolate -> NADP + Tetrahydrofolate | cytosol | 1.5.1.3 | - | -
rxn00907: 5,10-methylenetetrahydrofolate:NADP+ oxidoreductase | NADP + 5-10-Methylenetetrahydrofolate <-> NADPH + 5-10-Methenyltetrahydrofolate | cytosol | 1.5.1.5 | - | -
rxn03005 | H2O + 5-10-Methenyltetrahydrofolate + GAR -> 2 H+ + Tetrahydrofolate + N-Formyl-GAR | cytosol | 2.1.2.2 | - | -
rxn00910: 5-methyltetrahydrofolate:NADP+ oxidoreductase | NADPH + H+ + 5-10-Methylenetetrahydrofolate -> NADP + 5-Methyltetrahydrofolate | cytosol | 1.5.1.20, 1.7.99.5 | - | -
rxn01601: Dihydrofolate:NAD+ oxidoreductase | NAD + Dihydrofolate -> NADH + H+ + Folate | cytosol | 1.5.1.3 | - | -
rxn01602: Dihydrofolate:NADP+ oxidoreductase | NADP + Dihydrofolate -> NADPH + H+ + Folate | cytosol | 1.5.1.3 | - | -
rxn01653: 5-Formyltetrahydrofolate cyclo-ligase (ADP-forming) | ATP + 5-Formyltetrahydrofolate -> ADP + Phosphate + 5-10-Methenyltetrahydrofolate | cytosol | 6.3.3.2 | - | -
rxn01654: 5-Formiminotetrahydrofolate ammonia-lyase (cyclizing) | 2 H+ + 5-Formiminotetrahydrofolate -> NH3 + 5-10-Methenyltetrahydrofolate | cytosol | 4.3.1.4 | - | -
rxn04954: 5-methyltetrahydrofolate:NAD+ oxidoreductase | NADH + H+ + 5-10-Methylenetetrahydrofolate -> NAD + 5-Methyltetrahydrofolate | cytosol | 1.5.1.20 | - | -